One subsystem of Fumigatus_GEM (panAsp-GEM), a genome-scale metabolic model of Aspergillus fumigatus: 6 reactions and 5 genes.
The model file names no subsystems; reactions are grouped by the subsystem or pathway that their identifiers have in BiGG, VMH, KEGG or MetaCyc, so a group may be only a fragment of its pathway.

- L-arginine + H2O <=> L-ornithine + urea in the cytoplasm. L-Arginine amidinohydrolase (EC 3.5.3.1), encoded by AFUA_3G11430.
- L-arginine + H2O <=> urea + L-ornithine in the mitochondrion. L-Arginine amidinohydrolase (EC 3.5.3.1), encoded by AFUA_3G11430.
- carbamoyl phosphate + L-ornithine => L-citrulline + phosphate in the mitochondrion. Carbamoyl-phosphate:L-ornithine carbamoyltransferase (EC 2.1.3.3), encoded by AFUA_4G07190.
- ATP + L-glutamate => L-Glutamyl 5-phosphate + ADP in the cytoplasm. ATP:L-glutamate 5-phosphotransferase (EC 2.7.2.11), encoded by AFUA_2G07570.
- NADPH + N-acetyl-L-gamma-glutamyl phosphate => N-acetyl-L-glutamate 5-semialdehyde + NADP(+) + phosphate in the mitochondrion. N-acetyl-L-glutamate-5-semialdehyde:NADP+ 5-oxidoreductase (phosphrylating) (EC 1.2.1.38), encoded by AFUA_6G02910.
- spermidine + S-adenosylmethioninamine => spermine + 5'-S-methyl-5'-thioadenosine in the nucleus. S-adenosylmethioninamine:spermidine 3-aminopropyltransferase (EC 2.5.1.16, 2.5.1.22), encoded by AFUA_1G13490.

Genes: AFUA_3G11430, AFUA_4G07190, AFUA_2G07570, AFUA_6G02910, AFUA_1G13490

Subsystem: Urea cycle/amino group metabolism